L-proline degradation into L-glutamate in Aspergillus tanneri

Class: Amino-acid degradation. Proteins placed by automatic annotation (unreviewed entries).

Sub-pathway: L-glutamate from L-proline
Step 2 of 2: L-glutamate gamma-semialdehyde dehydrogenase (EC 1.2.1.88). Genes: EYZ11_003027 (A0A4S3JP98)
  L-glutamate 5-semialdehyde + NAD(+) + H2O = L-glutamate + NADH + 2 H(+) [RHEA:30235]
